Inositol phosphate metabolism - Dechloromonas sp. HYN0024
KEGG pathway dey00562
Organism: Dechloromonas sp. HYN0024 (Prokaryotes > Bacteria > Betaproteobacteria > Dechloromonas)
Genes are placed on KEGG's reference pathway by orthology. The organism may not use every step.
Class: Metabolism > Carbohydrate metabolism

[Reactions]
* 1D-myo-Inositol 3-phosphate => myo-Inositol. 1D-myo-Inositol 3-phosphate + H2O <=> myo-Inositol + Orthophosphate (R01187, EC 3.1.3.25). Catalysed by myo-inositol-1(or 4)-monophosphatase: HYN24_09205.
* Inositol 1-phosphate => myo-Inositol. Inositol 1-phosphate + H2O <=> myo-Inositol + Orthophosphate (R01185, EC 3.1.3.25). Catalysed by myo-inositol-1(or 4)-monophosphatase: HYN24_09205.
* Glycerone phosphate => D-Glyceraldehyde 3-phosphate. D-Glyceraldehyde 3-phosphate <=> Glycerone phosphate (R01015, EC 5.3.1.1). Catalysed by triosephosphate isomerase (TIM): HYN24_11205.
* myo-Inositol 4-phosphate => myo-Inositol. myo-Inositol 4-phosphate + H2O <=> myo-Inositol + Orthophosphate (R01186, EC 3.1.3.25). Catalysed by myo-inositol-1(or 4)-monophosphatase: HYN24_09205.
